Carbapenem biosynthesis - Comamonas antarctica
KEGG pathway aant00332
Organism: Comamonas antarctica (Prokaryotes > Bacteria > Betaproteobacteria > Comamonas)
Genes are placed on KEGG's reference pathway by orthology. The organism may not use every step.
Class: Metabolism > Biosynthesis of other secondary metabolites

[Reactions]
  L-Glutamate => L-Glutamyl 5-phosphate. ATP + L-Glutamate <=> ADP + L-Glutamyl 5-phosphate (R00239, EC 2.7.2.11). Catalysed by glutamate 5-kinase: HUK68_15655.
  L-Glutamyl 5-phosphate => L-Glutamate 5-semialdehyde. L-Glutamate 5-semialdehyde + Orthophosphate + NADP+ <=> L-Glutamyl 5-phosphate + NADPH + H+ (R03313, EC 1.2.1.41). Catalysed by glutamate-5-semialdehyde dehydrogenase: HUK68_00875.
